MapMan bin: Protein biosynthesis > ribosome biogenesis > large ribosomal subunit (LSU) > LSU processome > pre-60S ribosomal subunit nuclear export > export factor (Bud20)
Species: Manihot esculenta
Database: MapMan bin assignment (MapMan store resource 540)
Identifier: 17.1.2.2.2.3
Parent bin: Protein biosynthesis > ribosome biogenesis > large ribosomal subunit (LSU) > LSU processome > pre-60S ribosomal subunit nuclear export

Genes assigned to this bin (1):
- LOC110622072 (zinc finger protein 593)
